Organism: Streptomyces angustmyceticus. Proteins placed by automatic annotation (unreviewed entries).

Other members. Genes: San01_57100 (A0A5J4LMK1)

Pathway: prephenate biosynthesis (metabolic intermediate biosynthesis) in Streptomyces angustmyceticus.
